UMP biosynthesis via salvage pathway in Haloferax sulfurifontis ATCC BAA-897

Class: Pyrimidine metabolism. Proteins placed by automatic annotation (unreviewed entries).

Sub-pathway: UMP from uracil
Step 1 of 1: uracil phosphoribosyltransferase (EC 2.4.2.9). Genes: upp (C441_08421, M0IC47)
  UMP + diphosphate = 5-phospho-alpha-D-ribose 1-diphosphate + uracil [RHEA:13017]

Sub-pathway: UMP from uridine
Step 1 of 1: uridine/cytidine kinase (EC 2.7.1.48). Genes: udk (C441_00215, M0IR16)
  uridine + ATP = UMP + ADP + H(+) [RHEA:16825]
  cytidine + ATP = CMP + ADP + H(+) [RHEA:24674]
